Organism: Paracoccus aurantiacus. Proteins placed by automatic annotation (unreviewed entries).

Sub-pathway: L-histidine from 5-phospho-alpha-D-ribose 1-diphosphate
Step 1 of 9: ATP phosphoribosyltransferase (EC 2.4.2.17). Genes: FQV27_11210 (A0A5C6S3Z4)
  1-(5-phospho-beta-D-ribosyl)-ATP + diphosphate = 5-phospho-alpha-D-ribose 1-diphosphate + ATP [RHEA:18473]
Step 2 of 9: phosphoribosyl-ATP diphosphatase (EC 3.6.1.31). Genes: hisE (FQV27_08935, A0A5C6S2L6)
  1-(5-phospho-beta-D-ribosyl)-ATP + H2O = 1-(5-phospho-beta-D-ribosyl)-5'-AMP + diphosphate + H(+) [RHEA:22828]
Step 3 of 9: phosphoribosyl-AMP cyclohydrolase (EC 3.5.4.19); phosphoribosyl-ATP diphosphatase (EC 3.6.1.31). Genes: hisI (FQV27_01050, A0A5C6SA77)
  1-(5-phospho-beta-D-ribosyl)-5'-AMP + H2O = 1-(5-phospho-beta-D-ribosyl)-5-[(5-phospho-beta-D-ribosylamino)methylideneamino]imidazole-4-carboxamide [RHEA:20049]
  1-(5-phospho-beta-D-ribosyl)-ATP + H2O = 1-(5-phospho-beta-D-ribosyl)-5'-AMP + diphosphate + H(+) [RHEA:22828]
Step 4 of 9: 1-(5-phosphoribosyl)-5-[(5-phosphoribosylamino)methylideneamino]imidazole-4-carboxamide isomerase (EC 5.3.1.16). Genes: hisA (FQV27_08925, A0A5C6S3P6)
  1-(5-phospho-beta-D-ribosyl)-5-[(5-phospho-beta-D-ribosylamino)methylideneamino]imidazole-4-carboxamide = 5-[(5-phospho-1-deoxy-D-ribulos-1-ylimino)methylamino]-1-(5-phospho-beta-D-ribosyl)imidazole-4-carboxamide [RHEA:15469]
Step 5 of 9: imidazole glycerol-phosphate synthase (EC 4.3.2.10). Genes: hisF (FQV27_08930, A0A5C6S491)
  5-[(5-phospho-1-deoxy-D-ribulos-1-ylimino)methylamino]-1-(5-phospho-beta-D-ribosyl)imidazole-4-carboxamide + L-glutamine = D-erythro-1-(imidazol-4-yl)glycerol 3-phosphate + 5-amino-1-(5-phospho-beta-D-ribosyl)imidazole-4-carboxamide + L-glutamate + H(+) [RHEA:24793]
Step 5 of 9: imidazole glycerol-phosphate synthase (EC 4.3.2.10); glutaminase (EC 3.5.1.2). Genes: hisH (FQV27_08910, A0A5C6S3T9)
  5-[(5-phospho-1-deoxy-D-ribulos-1-ylimino)methylamino]-1-(5-phospho-beta-D-ribosyl)imidazole-4-carboxamide + L-glutamine = D-erythro-1-(imidazol-4-yl)glycerol 3-phosphate + 5-amino-1-(5-phospho-beta-D-ribosyl)imidazole-4-carboxamide + L-glutamate + H(+) [RHEA:24793]
  L-glutamine + H2O = L-glutamate + NH4(+) [RHEA:15889]
Step 6 of 9: imidazoleglycerol-phosphate dehydratase (EC 4.2.1.19). Genes: hisB (FQV27_08905, A0A5C6S3G7)
  D-erythro-1-(imidazol-4-yl)glycerol 3-phosphate = 3-(imidazol-4-yl)-2-oxopropyl phosphate + H2O [RHEA:11040]
Step 7 of 9: histidinol-phosphate transaminase (EC 2.6.1.9). Genes: hisC (FQV27_12055, A0A5C6S402)
  L-histidinol phosphate + 2-oxoglutarate = 3-(imidazol-4-yl)-2-oxopropyl phosphate + L-glutamate [RHEA:23744]
Step 8 of 9: histidinol-phosphatase (EC 3.1.3.15). Genes: hisN (FQV27_05130, A0A5C6S9L5)
  L-histidinol phosphate + H2O = L-histidinol + phosphate [RHEA:14465]
Step 9 of 9: histidinol dehydrogenase (EC 1.1.1.23). Genes: hisD (FQV27_11795, A0A5C6S3V3)
  L-histidinol + 2 NAD(+) + H2O = L-histidine + 2 NADH + 3 H(+) [RHEA:20641]

Pathway: L-histidine biosynthesis (amino-acid biosynthesis) in Paracoccus aurantiacus.
